Organism: Saccharum spontaneum
Source: MapMan bin assignment (PLAZA 5.0)

Genes assigned to this bin (4):
Sspon.05G0003670-1A, Sspon.05G0003670-3C, Sspon.05G0003670-1P, Sspon.05G0003670-2B

MapMan bin: Cytoskeleton organisation > microtubular network > microtubule Tubulin heterodimer formation > gamma-Tubulin Ring Complex (gamma-TuRC) > component GCP2
Identifier: 20.1.2.1.2
Parent bin: Cytoskeleton organisation > microtubular network > microtubule Tubulin heterodimer formation > gamma-Tubulin Ring Complex (gamma-TuRC)
